Lipoate biosynthesis in Candidatus Ochrobactrum gambitense

Genome GCA_023650615.1 (Alphaproteobacteria); 1 of 3 orthologous groups present.

- LipA, Lipoate synthase (COG0320; EC 2.8.1.8): NBV76_04420 (URQ76016.1, 322 aa)
Not found in this genome: LipB (COG0321), LplA (COG0095)
